Organism: Leersia perrieri
Source: PlantRegMap
Method: promoter motif matches that lie in conserved elements or pass the FunTFBS conservation filter

Targets with a functional binding site (FunTFBS) (7):
LPERR02G13360, LPERR04G11540, LPERR05G10270, LPERR06G00290, LPERR07G01730, LPERR09G05510, LPERR10G03450

Targets with a motif in a conserved element (21):
LPERR12G04520, LPERR08G03560, LPERR12G11160, LPERR09G07300, LPERR07G20290, LPERR03G21960, LPERR10G13720, LPERR07G09890, LPERR03G13930, LPERR06G23420, LPERR09G07070, LPERR03G35740, LPERR01G28620, LPERR01G30380, LPERR10G08690, LPERR04G08260, LPERR08G05360, LPERR03G14010, LPERR03G06940, LPERR08G11140, LPERR06G05580

Regulon: LPERR12G13390 targets
